Mismatch repair - Bacillus licheniformis ATCC 14580
KEGG pathway bli03430
Organism: Bacillus licheniformis ATCC 14580 (Prokaryotes > Bacteria > Bacilli > Bacillus)
Derived from the reference map by orthology, which does not show that the pathway is active here.
Class: Genetic Information Processing > Replication and repair

Genes
- mutS (BL03663): MutS [K03555]
- mutSB (BL00333): DNA mismatch repair protein MutSB [K07456]
- mutL (BL03664): MutL [K03572]
- pcrA (BL00588): ATP-dependent DNA helicase [K03657; EC 5.6.2.4]
- yvgS (BL00699): putative DNA helicase [K03657; EC 5.6.2.4]
- yjcD (BL02667): putative ATP-dependent DNA helicase YjcD [K03657; EC 5.6.2.4]
- xseA (BL01526): Exonuclease VII, large subunit [K03601; EC 3.1.11.6]
- xseB (BL01525): Exonuclease VII, small subunit [K03602; EC 3.1.11.6]
- recJ (BL01127): RecJ exonuclease [K07462; EC 3.1.-.-]
- ssb (BL00099): single-strand DNA-binding protein [K03111]
- ywpH (BL02493): Single-strand binding protein [K03111]
- ssb (BL00991): single-strand DNA-binding protein [K03111]
- dnaE (BL00408): DNA polymerase III (alpha subunit) [K02337; EC 2.7.7.7]
- polC (BL01234): DNA polymerase III (alpha subunit) [K03763; EC 2.7.7.7]
- dnaN (BL00077): DNA polymerase III (beta subunit) [K02338; EC 2.7.7.7]
- dnaX (BL02357): DNA polymerase III (gamma and tau subunits) [K02343; EC 2.7.7.7]
- holA (BL02088): DNA polymerase III clamp loader subunit, C-terminal [K02340; EC 2.7.7.7]
- holB (BL00541): DNA polymerase III (delta' subunit) [K02341; EC 2.7.7.7]
- ligA (BL00589): DNA ligase [K01972; EC 6.5.1.2]
